Thiamine diphosphate biosynthesis in Gloeobacter violaceus PCC 7421

Class: Cofactor biosynthesis. Proteins placed by automatic annotation (unreviewed entries).

Sub-pathway: thiamine diphosphate from thiamine phosphate
Step 1 of 1: thiamine-phosphate kinase (EC 2.7.4.16). Genes: thiL (glr3298, Q7NG75)
  thiamine phosphate + ATP = thiamine diphosphate + ADP [RHEA:15913]

Not placed at a step:
Member: glycine oxidase (EC 1.4.3.19). Genes: gll2137 (Q7NIP6)
  glycine + O2 + H2O = glyoxylate + H2O2 + NH4(+) [RHEA:11532]
